TRNA-queuosine biosynthesis in Dictyobacter alpinus

Class: tRNA modification. Proteins placed by automatic annotation (unreviewed entries).

Member: preQ1 synthase (EC 1.7.1.13). Genes: queF (KDA_66150, A0A402BI84)
  7-aminomethyl-7-carbaguanine + 2 NADP(+) = 7-cyano-7-carbaguanine + 2 NADPH + 3 H(+) [RHEA:13409]
Member: tRNA-guanosine(34) preQ1 transglycosylase (EC 2.4.2.29). Genes: tgt (KDA_15390, A0A402B3X6)
  7-aminomethyl-7-carbaguanine + guanosine(34) in tRNA = 7-aminomethyl-7-carbaguanosine(34) in tRNA + guanine [RHEA:24104]
Member: S-adenosylmethionine:tRNA ribosyltransferase-isomerase (EC 2.4.99.17). Genes: queA (KDA_20710, A0A402B5H5)
  7-aminomethyl-7-carbaguanosine(34) in tRNA + S-adenosyl-L-methionine = epoxyqueuosine(34) in tRNA + adenine + L-methionine + 2 H(+) [RHEA:32155]
